One subsystem of Path2Models BMID000000141818, a genome-scale metabolic model of Acinetobacter sp. (strain JCM 1667 / KCTC 23045 / DR1): 34 reactions and 24 genes.
The model assigns no subsystems; reactions are grouped by the KEGG pathway of their KEGG reaction, so a group may be only a fragment of its pathway. Arrows are two-way because the pipeline did not curate directions.

- H2O + D-glyceraldehyde 3-phosphate + L-tryptophan zwitterion ⇌ L-serine + (1S,2R)-1-C-(indol-3-yl)glycerol 3-phosphate(2-) in the intracellular. L-serine hydro-lyase [adding 1-C-(indol-3-yl)glycerol 3-phosphate; L-tryptophan and glyceraldehyde-3-phosphate-forming] (EC 4.2.1.20), encoded by trpB [AOLE_02860] or trpA [AOLE_02885] or trpB [AOLE_10300].
- indole + D-glyceraldehyde 3-phosphate ⇌ (1S,2R)-1-C-(indol-3-yl)glycerol 3-phosphate(2-) in the intracellular. (1S,2R)-1-C-(indol-3-yl)glycerol 3-phosphate D-glyceraldehyde-3-phosphate-lyase (EC 4.1.2.8, 4.2.1.20), encoded by trpA [AOLE_02885].
- H(+) + 1-(2-carboxylatophenylamino)-1-deoxy-D-ribulose 5-phosphate(3-) ⇌ CO(2) + H2O + (1S,2R)-1-C-(indol-3-yl)glycerol 3-phosphate(2-) in the intracellular. 1-(2-Carboxyphenylamino)-1-deoxy-D-ribulose-5-phosphate carboxy-lyase(cyclizing) (EC 4.1.1.48), encoded by trpC [AOLE_05250].
- H(+) + prephenate ⇌ CO(2) + H2O + keto-phenylpyruvate in the intracellular. prephenate hydro-lyase (decarboxylating; phenylpyruvate-forming) (EC 1.3.1.12, 4.2.1.51, 4.2.1.91), encoded by pheA [AOLE_05650].
- H(+) + L-arogenate(1-) ⇌ CO(2) + H2O + L-phenylalanine in the intracellular. L-arogenate hydro-lyase (decarboxylating; L-phenylalanine-forming) (EC 4.2.1.51, 4.2.1.91), encoded by pheA [AOLE_05650].
- prephenate + NAD(+) ⇌ NADH(2-) + CO(2) + 3-(4-hydroxyphenyl)pyruvate in the intracellular. Prephenate:NAD+ oxidoreductase(decarboxylating) (EC 1.3.1.12, 1.3.1.43, 1.3.1.52), encoded by AOLE_RS05790 [AOLE_05655].
- 2-oxoglutarate + L-tyrosine zwitterion ⇌ 3-(4-hydroxyphenyl)pyruvate + L-glutamate in the intracellular. L-tyrosine:2-oxoglutarate aminotransferase (EC 2.6.1.1, 2.6.1.5, 2.6.1.57, 2.6.1.9), encoded by AOLE_RS04740 [AOLE_04615] or hisC [AOLE_16310] or AOLE_RS19070 [AOLE_19015].
- CO(2) + 3-(4-hydroxyphenyl)pyruvate + NADPH ⇌ NADP(+) + prephenate in the intracellular. Prephenate:NADP+ oxidoreductase(decarboxylating) (EC 1.3.1.13, 1.3.1.43), encoded by AOLE_RS05790 [AOLE_05655].
- H(+) + NADPH + 3-Dehydroshikimate ⇌ NADP(+) + shikimate in the intracellular. Shikimate:NADP+ 3-oxidoreductase (EC 1.1.1.25, 1.1.1.282), encoded by aroE [AOLE_01940] or AOLE_RS08870 [AOLE_08765] or AOLE_RS08560 [AOLE_08450].
- CO(2) + NADPH + L-tyrosine zwitterion ⇌ NADP(+) + L-arogenate(1-) in the intracellular. L-arogenate:NADP+ oxidoreductase (EC 1.3.1.43, 1.3.1.78, 1.3.1.79), encoded by AOLE_RS05790 [AOLE_05655].
- oxaloacetate + L-arogenate(1-) ⇌ L-aspartate(1-) + prephenate in the intracellular. L-arogenate:2-oxoglutarate aminotransferase (EC 2.6.1.57, 2.6.1.78), encoded by AOLE_RS19070 [AOLE_19015].
- chorismate(2-) ⇌ prephenate in the intracellular. Chorismate pyruvatemutase (EC 5.4.99.5), encoded by pheA [AOLE_05650] or AOLE_RS06890 [AOLE_06745].
- NADH(2-) + CO(2) + L-tyrosine zwitterion ⇌ L-arogenate(1-) + NAD(+) in the intracellular. L-arogenate:NAD+ oxidoreductase (EC 1.3.1.43, 1.3.1.79), encoded by AOLE_RS05790 [AOLE_05655].
- H2O + NAD(+) + L-phenylalanine ⇌ H(+) + NADH(2-) + NH4(+) + keto-phenylpyruvate in the intracellular. L-phenylalanine:NAD+ oxidoreductase (deaminating) (EC 1.4.1.20, 1.4.1.9), encoded by AOLE_RS04740 [AOLE_04615] or hisC [AOLE_16310] or AOLE_RS19070 [AOLE_19015].
- H(+) + NADH(2-) + 3-Dehydroshikimate ⇌ shikimate + NAD(+) in the intracellular. shikimate:NAD+ 3-oxidoreductase (EC 1.1.1.-, 1.1.1.25, 1.1.1.282), encoded by aroE [AOLE_01940] or AOLE_RS08560 [AOLE_08450] or AOLE_RS08870 [AOLE_08765].
- H(+) + 3-phosphoshikimate + ADP ⇌ ATP + shikimate in the intracellular. ATP:shikimate 3-phosphotransferase (EC 2.7.1.71), encoded by aroK [AOLE_01500].
- 3-Dehydroshikimate + pyrroloquinoline quinol(3-) ⇌ pyrroloquinoline quinone + shikimate in the intracellular. Shikimate:pyrroloquinoline-quinone 3-oxidoreductase (EC 1.1.5.8, 1.1.99.25), encoded by AOLE_RS08560 [AOLE_08450] or aroE [AOLE_01940] or AOLE_RS08870 [AOLE_08765].
- (-)-quinate + pyrroloquinoline quinone ⇌ (-)-3-dehydroquinate + pyrroloquinoline quinol(3-) in the intracellular. Quinate:pyrroloquinoline-quinone 3-oxidoreductase (EC 1.1.5.8, 1.1.99.25), encoded by AOLE_RS08560 [AOLE_08450].
- H2O + 3-Dehydroshikimate ⇌ (-)-3-dehydroquinate in the intracellular. 3-Dehydroquinate hydro-lyase (EC 4.2.1.10), encoded by aroQ [AOLE_07080] or aroD [AOLE_08435].
- (-)-3-dehydroquinate + phosphate ⇌ 7-phospho-2-dehydro-3-deoxy-D-arabino-heptonate in the intracellular. 2-Dehydro-3-deoxy-D-arabino-heptonate 7-phosphate phosphate-lyase (cyclyzing) (EC 4.2.3.4, 4.6.1.3), encoded by aroB [AOLE_01505].
- H2O + D-erythrose 4-phosphate(2-) + phosphoenolpyruvate ⇌ 7-phospho-2-dehydro-3-deoxy-D-arabino-heptonate + phosphate in the intracellular. Phosphoenolpyruvate:D-erythrose-4-phosphate C-(1-carboxyvinyl)transferase (phosphate hydrolysing, 2-carboxy-2-oxoethyl-forming) (EC 2.5.1.54, 4.1.2.15), encoded by AOLE_RS08405 [AOLE_08290] or AOLE_RS10520 [AOLE_10480].
- H(+) + anthranilate + H2O + pyruvate ⇌ NH4(+) + chorismate(2-) in the intracellular. chorismate pyruvate-lyase (amino-accepting; anthranilate-forming) (EC 4.1.3.27), encoded by AOLE_RS05370 [AOLE_05260] or trpE [AOLE_18040].
- chorismate(2-) + phosphate ⇌ 5-O-(1-carboxylatovinyl)-3-phosphonatoshikimate in the intracellular. 5-O-(1-Carboxyvinyl)-3-phosphoshikimate phosphate-lyase (chorismate-forming) (EC 4.2.3.5), encoded by aroC [AOLE_10290].
- 3-phosphoshikimate + phosphoenolpyruvate ⇌ 5-O-(1-carboxylatovinyl)-3-phosphonatoshikimate + phosphate in the intracellular. Phosphoenolpyruvate:3-phosphoshikimate 5-O-(1-carboxyvinyl)-transferase (EC 2.5.1.19), encoded by AOLE_RS05790 [AOLE_05655].
- H(+) + anthranilate + pyruvate + L-glutamate ⇌ chorismate(2-) + L-glutamine zwitterion in the intracellular. Chorismate pyruvate-lyase (amino-accepting) (EC 4.1.3.27), encoded by AOLE_RS05370 [AOLE_05260] or trpE [AOLE_18040].
- H2O + dioxygen + L-phenylalanine ⇌ NH4(+) + keto-phenylpyruvate + hydrogen peroxide in the intracellular. L-Phenylalanine:oxygen oxidoreductase (deaminating) (EC 1.4.3.2), encoded by AOLE_RS04740 [AOLE_04615] or hisC [AOLE_16310] or AOLE_RS19070 [AOLE_19015].
- H(+) + H2O + dioxygen + L-tyrosine zwitterion ⇌ H(+) + NH4(+) + 3-(4-hydroxyphenyl)pyruvate + hydrogen peroxide in the intracellular. L-Tyrosine:oxygen oxidoreductase (deaminating) (EC 1.4.3.2), encoded by AOLE_RS04740 [AOLE_04615] or hisC [AOLE_16310] or AOLE_RS19070 [AOLE_19015].
- pyruvate + L-tyrosine zwitterion ⇌ 3-(4-hydroxyphenyl)pyruvate + L-alanine zwitterion in the intracellular. L-tyrosine:pyruvate aminotransferase (EC 2.6.1.58), encoded by AOLE_RS04740 [AOLE_04615] or hisC [AOLE_16310] or AOLE_RS19070 [AOLE_19015].
- pyruvate + L-phenylalanine ⇌ keto-phenylpyruvate + L-alanine zwitterion in the intracellular. L-phenylalanine:pyruvate aminotransferase (EC 2.6.1.58), encoded by AOLE_RS04740 [AOLE_04615] or hisC [AOLE_16310] or AOLE_RS19070 [AOLE_19015].
- 2-oxoglutarate + L-phenylalanine ⇌ keto-phenylpyruvate + L-glutamate in the intracellular. L-Phenylalanine:2-oxoglutarate aminotransferase (EC 2.6.1.1, 2.6.1.24, 2.6.1.42, 2.6.1.5, 2.6.1.57, 2.6.1.58, 2.6.1.60, 2.6.1.7, 2.6.1.9), encoded by AOLE_RS19070 [AOLE_19015] or hisC [AOLE_16310] or AOLE_RS04740 [AOLE_04615].
- H2O + L-tryptophan zwitterion ⇌ indole + L-serine in the intracellular. L-serine hydro-lyase (adding indole; L-tryptophan-forming) (EC 4.2.1.122, 4.2.1.20), encoded by trpB [AOLE_02860] or trpB [AOLE_10300] or trpA [AOLE_02885].
- anthranilate + 5-phosphoribosyl diphosphate ⇌ diphosphate(3-) + N-(5-phosphonato-beta-D-ribosyl)anthranilate in the intracellular. N-(5-Phospho-D-ribosyl)anthranilate:pyrophosphate phosphoribosyl-transferase (EC 2.4.2.18), encoded by trpD [AOLE_05255].
- N-(5-phosphonato-beta-D-ribosyl)anthranilate ⇌ 1-(2-carboxylatophenylamino)-1-deoxy-D-ribulose 5-phosphate(3-) in the intracellular. N-(5-Phospho-beta-D-ribosyl)anthranilate ketol-isomerase (EC 5.3.1.24), encoded by AOLE_RS02955 [AOLE_02855].
- 3-Dehydroshikimate ⇌ H2O + 3,4-dihydroxybenzoate in the intracellular. 3-dehydroshikimate hydro-lyase (EC 4.2.1.118), encoded by AOLE_RS08550 [AOLE_08440].

Subsystem: Phenylalanine, tyrosine and tryptophan biosynthesis